MapMan bin: Protein homeostasis > autophagy > phagophore expansion > ATG8-binding cargo receptor activities > cargo receptor protein (ATI1/2)
Species: Solanum lycopersicum
Database: MapMan bin assignment (MapMan store resource 539)
Identifier: 19.3.3.1.1
Parent bin: Protein homeostasis > autophagy > phagophore expansion > ATG8-binding cargo receptor activities

Genes assigned to this bin (2):
- LOC101253026 (ATG8-interacting protein 1-like)
- Solyc01g094770
